XMP biosynthesis via de novo pathway in Janthinobacterium tructae

Class: Purine metabolism. Proteins placed by automatic annotation (unreviewed entries).

Sub-pathway: XMP from IMP
Step 1 of 1: IMP dehydrogenase (EC 1.1.1.205). Genes: guaB (FJQ89_02690, A0A4Y6R8Z5)
  IMP + NAD(+) + H2O = XMP + NADH + H(+) [RHEA:11708]
